Nucleotide excision repair - Luteibacter pinisoli
KEGG pathway lpy03420
Organism: Luteibacter pinisoli (Prokaryotes > Bacteria > other Gammaproteobacteria > Luteibacter)
Projected from a reference pathway through KEGG orthologs, so not all of it need apply to this organism.
Class: Genetic Information Processing > Replication and repair

Genes
- FIV34_07310: transcription-repair coupling factor [K03723; EC 5.6.2.4]
- uvrA (FIV34_15135): excinuclease ABC subunit UvrA [K03701]
- FIV34_11155: excinuclease ABC subunit UvrA [K03701]
- uvrB (FIV34_06345): excinuclease ABC subunit UvrB [K03702]
- uvrC (FIV34_07035): excinuclease ABC subunit UvrC [K03703]
- uvrD (FIV34_02665): DNA helicase II [K03657; EC 5.6.2.4]
- polA (FIV34_02725): DNA polymerase I [K02335; EC 2.7.7.7]
- ligA (FIV34_12450): NAD-dependent DNA ligase LigA [K01972; EC 6.5.1.2]
